One subsystem of EMBL GEMs Faecalibaculum rodentium Alo17, a genome-scale metabolic model of Faecalibaculum rodentium Alo17: 20 reactions.
The model file names no subsystems; reactions are grouped by the subsystem or pathway that their identifiers have in BiGG, VMH, KEGG or MetaCyc, so a group may be only a fragment of its pathway.

- L-alanine-D-glutamate-meso-2,6-diaminoheptanedioate [extracellular space] ⇌ L-alanine-D-glutamate-meso-2,6-diaminoheptanedioate [periplasm]. LalaDgluMdap (tripeptide) transport via diffusion (extracellular to periplasm), no gene assigned.
- N-Acetyl-D-glucosamine(anhydrous)N-Acetylmuramic acid [extracellular space] ⇌ N-Acetyl-D-glucosamine(anhydrous)N-Acetylmuramic acid [periplasm]. GlcNAc-anhMurNAc transport via diffusion (extracellular to periplasm), no gene assigned.
- L-Arginine [extracellular space] ⇌ L-Arginine [periplasm]. L-arginine transport via diffusion (extracellular to periplasm), no gene assigned.
- Cadmium [extracellular space] ⇌ Cadmium [periplasm]. Cadmium (Cd+2) transport via diffusion (extracellular to periplasm), no gene assigned.
- Chloride [extracellular space] ⇌ Chloride [periplasm]. Chloride (Cl-1) transport via diffusion (extracellular to periplasm), no gene assigned.
- Cu2+ [extracellular space] ⇌ Cu2+ [periplasm]. Copper (Cu+2) transport via diffusion (extracellular to periplasm), no gene assigned.
- D-Alanine [extracellular space] ⇌ D-Alanine [periplasm]. D-Alanine transport via diffusion (extracellular to periplasm), no gene assigned.
- Formaldehyde [extracellular space] ⇌ Formaldehyde [periplasm]. Formaldehyde transport via diffusion (extracellular to periplasm), no gene assigned.
- Fe3+ [extracellular space] ⇌ Fe3+ [periplasm]. Iron (III) transport via diffusion (extracellular to periplasm), no gene assigned.
- Sn-Glycero-3-phosphoethanolamine [extracellular space] ⇌ Sn-Glycero-3-phosphoethanolamine [periplasm]. Glycero-3-phosphoethanolamine transport via diffusion (extracellular to periplasm), no gene assigned.
- Glycerophosphoglycerol [extracellular space] ⇌ Glycerophosphoglycerol [periplasm]. Glycerophoglycerol transport via diffusion (extracellular to periplasm), no gene assigned.
- L-Glutamine [extracellular space] ⇌ L-Glutamine [periplasm]. L-glutamine transport via diffusion (extracellular to periplasm), no gene assigned.
- H2O [extracellular space] ⇌ H2O [periplasm]. H2O transport via diffusion (extracellular to periplasm), spontaneous (no gene).
- 2(alpha-D-Mannosyl)-D-glycerate [extracellular space] ⇌ 2(alpha-D-Mannosyl)-D-glycerate [periplasm]. 2-O-alpha-mannosyl-D-glycerate transport via diffusion (extracellular to periplasm), no gene assigned.
- Magnesium [extracellular space] ⇌ Magnesium [periplasm]. Magnesium (Mg+2) transport via diffusion (extracellular to periplasm), no gene assigned.
- Ammonium [extracellular space] ⇌ Ammonium [periplasm]. Ammonia transport via diffusion (extracellular to periplasm), spontaneous (no gene).
- Pyruvate [extracellular space] ⇌ Pyruvate [periplasm]. Pyruvate transport via diffusion (extracellular to periplasm), no gene assigned.
- L-Serine [extracellular space] ⇌ L-Serine [periplasm]. L-serine transport via diffusion (extracellular to periplasm), no gene assigned.
- Uracil [extracellular space] ⇌ Uracil [periplasm]. Uracil transport via diffusion (extracellular to periplasm), no gene assigned.
- L-Xylulose [extracellular space] ⇌ L-Xylulose [periplasm]. L-xylulose transport via diffusion (extracellular to periplasm), no gene assigned.

Subsystem: Transport, Outer Membrane Porin